A KEGG organism pathway
Organism: Stakelama tenebrarum (Prokaryotes > Bacteria > Alphaproteobacteria > Stakelama)
Derived from the reference map by orthology, which does not show that the pathway is active here.

## Reaction sequence 1
1) Pyruvate => (S)-2-Acetolactate. (S)-2-Acetolactate + CO2 <=> 2 Pyruvate (R00226, EC 2.2.1.6). Catalysed by acetolactate synthase I/II/III large subunit: G5C33_08260, G5C33_14305, G5C33_14525, ilvB (G5C33_15190), G5C33_16445; acetolactate synthase I/III small subunit: G5C33_05975, ilvN (G5C33_15195).
2) (S)-2-Acetolactate <=> 3-Hydroxy-3-methyl-2-oxobutanoic acid (R05071, EC 1.1.1.86). Catalysed by ketol-acid reductoisomerase: ilvC (G5C33_15200).
3) 3-Hydroxy-3-methyl-2-oxobutanoic acid <=> (R)-2,3-Dihydroxy-3-methylbutanoate. (R)-2,3-Dihydroxy-3-methylbutanoate + NADP+ <=> 3-Hydroxy-3-methyl-2-oxobutanoic acid + NADPH + H+ (R04440, EC 1.1.1.86). Catalysed by ketol-acid reductoisomerase: ilvC.
* Alternative to steps 2-3: (S)-2-Acetolactate => (R)-2,3-Dihydroxy-3-methylbutanoate. (R)-2,3-Dihydroxy-3-methylbutanoate + NADP+ <=> (S)-2-Acetolactate + NADPH + H+ (R04439, EC 1.1.1.86). Catalysed by ketol-acid reductoisomerase: ilvC.
4) (R)-2,3-Dihydroxy-3-methylbutanoate => 3-Methyl-2-oxobutanoic acid. (R)-2,3-Dihydroxy-3-methylbutanoate <=> 3-Methyl-2-oxobutanoic acid + H2O (R04441, EC 4.2.1.9). Catalysed by dihydroxy-acid dehydratase: ilvD (G5C33_11500).
5) 3-Methyl-2-oxobutanoic acid => L-Valine. L-Valine + 2-Oxoglutarate <=> 3-Methyl-2-oxobutanoic acid + L-Glutamate (R01214, EC 2.6.1.42). Catalysed by branched-chain amino acid aminotransferase: G5C33_07350, G5C33_16120.
6) New starting compound: 2-Oxobutanoate => (S)-2-Aceto-2-hydroxybutanoate. Pyruvate + 2-Oxobutanoate <=> (S)-2-Aceto-2-hydroxybutanoate + CO2 (R08648, EC 2.2.1.6). Catalysed by acetolactate synthase I/II/III large subunit: G5C33_08260, G5C33_14305, G5C33_14525, ilvB, G5C33_16445; acetolactate synthase I/III small subunit: G5C33_05975, ilvN.
7) (S)-2-Aceto-2-hydroxybutanoate <=> (R)-3-Hydroxy-3-methyl-2-oxopentanoate (R05069, EC 1.1.1.86). Catalysed by ketol-acid reductoisomerase: ilvC.
8) (R)-3-Hydroxy-3-methyl-2-oxopentanoate <=> (R)-2,3-Dihydroxy-3-methylpentanoate. (R)-2,3-Dihydroxy-3-methylpentanoate + NADP+ <=> (R)-3-Hydroxy-3-methyl-2-oxopentanoate + NADPH + H+ (R05068, EC 1.1.1.86). Catalysed by ketol-acid reductoisomerase: ilvC.
9) (R)-2,3-Dihydroxy-3-methylpentanoate => (S)-3-Methyl-2-oxopentanoic acid. (R)-2,3-Dihydroxy-3-methylpentanoate <=> (S)-3-Methyl-2-oxopentanoic acid + H2O (R05070, EC 4.2.1.9). Catalysed by dihydroxy-acid dehydratase: ilvD.
10) (S)-3-Methyl-2-oxopentanoic acid => L-Isoleucine. L-Isoleucine + 2-Oxoglutarate <=> (S)-3-Methyl-2-oxopentanoic acid + L-Glutamate (R02199, EC 2.6.1.42). Catalysed by branched-chain amino acid aminotransferase: G5C33_07350, G5C33_16120.

## Reaction sequence 2
1) 3-Methyl-2-oxobutanoic acid + Acetyl-CoA => alpha-Isopropylmalate. alpha-Isopropylmalate + CoA <=> Acetyl-CoA + 3-Methyl-2-oxobutanoic acid + H2O (R01213, EC 2.3.3.13). Catalysed by 2-isopropylmalate synthase: leuA (G5C33_15245).
2) alpha-Isopropylmalate <=> (2R,3S)-3-Isopropylmalate. alpha-Isopropylmalate <=> 2-Isopropylmaleate + H2O (R03968, EC 4.2.1.33). Catalysed by 3-isopropylmalate/(R)-2-methylmalate dehydratase large subunit: G5C33_02900, leuC (G5C33_16405); 3-isopropylmalate/(R)-2-methylmalate dehydratase small subunit: leuD (G5C33_02895), leuD (G5C33_16395). Then: (2R,3S)-3-Isopropylmalate <=> 2-Isopropylmaleate + H2O (R04001, EC 4.2.1.33). Catalysed by 3-isopropylmalate/(R)-2-methylmalate dehydratase large subunit: G5C33_02900, leuC; 3-isopropylmalate/(R)-2-methylmalate dehydratase small subunit: leuD.
3) (2R,3S)-3-Isopropylmalate => 4-Methyl-2-oxopentanoate. (2R,3S)-3-Isopropylmalate + NAD+ <=> (2S)-2-Isopropyl-3-oxosuccinate + NADH + H+ (R04426, EC 1.1.1.85). Catalysed by 3-isopropylmalate dehydrogenase: leuB (G5C33_04370). Then: 4-Methyl-2-oxopentanoate + CO2 <=> (2S)-2-Isopropyl-3-oxosuccinate (R01652). Non-enzymatic.

## Reaction sequence 3 (genes listed for only part of it)
1) Pyruvate => (R)-2-Methylmalate. Reaction R07399. No gene is listed for this step.
2) (R)-2-Methylmalate => 2-Methylmaleate. (R)-2-Methylmalate <=> 2-Methylmaleate + H2O (R03896, EC 4.2.1.35). Catalysed by 3-isopropylmalate/(R)-2-methylmalate dehydratase large subunit: G5C33_02900, leuC; 3-isopropylmalate/(R)-2-methylmalate dehydratase small subunit: leuD.
3) 2-Methylmaleate => D-erythro-3-Methylmalate. 2-Methylmaleate + H2O <=> D-erythro-3-Methylmalate (R03898, EC 4.2.1.35). Catalysed by 3-isopropylmalate/(R)-2-methylmalate dehydratase large subunit: G5C33_02900, leuC; 3-isopropylmalate/(R)-2-methylmalate dehydratase small subunit: leuD.
4) D-erythro-3-Methylmalate => 2-Oxobutanoate. 2-Oxobutanoate + CO2 + NADH + H+ <=> D-erythro-3-Methylmalate + NAD+ (R00994, EC 1.1.1.85). Catalysed by 3-isopropylmalate dehydrogenase: leuB.

## Further reactions
* L-Threonine => 2-Oxobutanoate. L-Threonine <=> 2-Oxobutanoate + Ammonia (R00996, EC 4.3.1.19). Catalysed by threonine dehydratase: G5C33_13405, G5C33_16935.
* 3-Methyl-2-oxobutanoic acid => L-Valine. L-Valine + H2O + NAD+ <=> 3-Methyl-2-oxobutanoic acid + Ammonia + NADH + H+ (R01434, EC 1.4.1.9). Catalysed by leucine dehydrogenase: G5C33_05980, G5C33_05990, G5C33_14930, G5C33_18175.
* (S)-3-Methyl-2-oxopentanoic acid => L-Isoleucine. L-Isoleucine + NAD+ + H2O <=> (S)-3-Methyl-2-oxopentanoic acid + Ammonia + NADH + H+ (R02196, EC 1.4.1.9). Catalysed by leucine dehydrogenase: G5C33_05980, G5C33_05990, G5C33_14930, G5C33_18175.
* L-Leucine <=> 4-Methyl-2-oxopentanoate. L-Leucine + H2O + NAD+ <=> 4-Methyl-2-oxopentanoate + Ammonia + NADH + H+ (R01088, EC 1.4.1.9). Catalysed by leucine dehydrogenase: G5C33_05980, G5C33_05990, G5C33_14930, G5C33_18175.
* L-Leucine <=> 4-Methyl-2-oxopentanoate. L-Leucine + 2-Oxoglutarate <=> 4-Methyl-2-oxopentanoate + L-Glutamate (R01090, EC 2.6.1.42). Catalysed by branched-chain amino acid aminotransferase: G5C33_07350, G5C33_16120.

Name of this pathway: Valine, leucine and isoleucine biosynthesis - Stakelama tenebrarum
KEGG pathway spzr00290
Class: Metabolism > Amino acid metabolism

## Modules complete in this genome
* Valine/isoleucine biosynthesis, pyruvate => valine / 2-oxobutanoate => isoleucine (M00019)
* Isoleucine biosynthesis, threonine => 2-oxobutanoate => isoleucine (M00570)
* Leucine biosynthesis, 2-oxoisovalerate => 2-oxoisocaproate (M00432)
